Menaquinone biosynthesis in Veillonella parvula DSM 2008

Genome GCF_000024945.1 (Negativicutes); 7 of 12 orthologous groups present.

- MenF, Isochorismate synthase (COG1169; EC 5.4.4.2): VPAR_RS01860 (WP_012863935.1, 380 aa)
  chorismate = isochorismate
- MenD, 2-succinyl-5-enolpyruvyl-6-hydroxy-3-cyclohexene-1-carboxylate synthase (COG1165; EC 2.2.1.9): VPAR_RS01865 (WP_012863936.1, 617 aa)
  isochorismate + 2-oxoglutarate + H(+) = 5-enolpyruvoyl-6-hydroxy-2-succinyl-cyclohex-3-ene-1-carboxylate + CO2
- MenH, 2-succinyl-6-hydroxy-2,4-cyclohexadiene-1-carboxylate synthase (COG0596; EC 4.2.99.20): VPAR_RS01870 (WP_012863937.1, 286 aa)
  5-enolpyruvoyl-6-hydroxy-2-succinyl-cyclohex-3-ene-1-carboxylate = (1R,6R)-6-hydroxy-2-succinyl-cyclohexa-2,4-diene-1-carboxylate + pyruvate
- MenE/FadK, O-succinylbenzoic acid-CoA ligase (COG0318; EC 6.2.1.26): VPAR_RS01880 (WP_012863939.1, 494 aa), VPAR_RS03305 (WP_012864158.1, 431 aa)
  2-succinylbenzoate + ATP + CoA = 2-succinylbenzoyl-CoA + AMP + diphosphate
- MenB, 1,4-dihydroxy-2-naphthoyl-CoA synthase (COG0447; EC 4.1.3.36): VPAR_RS01875 (WP_012863938.1, 280 aa)
  2-succinylbenzoyl-CoA + H(+) = 1,4-dihydroxy-2-naphthoyl-CoA + H2O
- FadM, 1,4-dihydroxy-2-naphthoyl-CoA hydrolase (COG0824; EC 3.1.2.28): VPAR_RS02150 (WP_012863983.1, 139 aa)
  1,4-dihydroxy-2-naphthoyl-CoA + H2O = 1,4-dihydroxy-2-naphthoate + CoA + H(+)
- MenA, 1,4-dihydroxy-2-naphthoate polyprenyltransferase (COG1575; EC 2.5.1.74): VPAR_RS02060 (WP_042466689.1, 300 aa)
  an all-trans-polyprenyl diphosphate + 1,4-dihydroxy-2-naphthoate + H(+) = a 2-demethylmenaquinol + CO2 + diphosphate
Not found in this genome: MenC (COG1441), MqnA (COG1427), Add (COG1816), MtnN (COG0775), MqnD (COG2107)
